Organism: Mytilus galloprovincialis. Proteins placed by automatic annotation (unreviewed entries).

Other members. Genes: MGAL_10B054929 (A0A8B6BMP0)

Pathway: 5-phospho-alpha-D-ribose 1-diphosphate biosynthesis (metabolic intermediate biosynthesis) in Mytilus galloprovincialis.
